Protein homeostasis > proteolysis > metallopeptidase activities > carboxypeptidase activities > M28-class carboxypeptidase
Olea europaea, MapMan bin assignment (PLAZA 5.0)

Identifier: 19.4.5.7.3
Parent bin: Protein homeostasis > proteolysis > metallopeptidase activities > carboxypeptidase activities

Genes assigned to this bin (4):
- Oeu014387.1
- Oeu063092.1
- Oeu058919.3
- Oeu018579.1
